Other Amino Acid Metabolism in Caballeronia glebae
Subsystem of EMBL GEMs Caballeronia glebae, a genome-scale metabolic model of Caballeronia glebae. It holds 3 reactions and 6 genes.
The model file names no subsystems; reactions are grouped by the subsystem or pathway that their identifiers have in BiGG, VMH, KEGG or MetaCyc, so a group may be only a fragment of its pathway.

1. Choline dehydrogenase, EC 1.1.1.1
   Choline + NAD+ => Betaine aldehyde + H+ + NADH  (cytosol)
   Genes: WP_086967210.1 or WP_086968774.1 or WP_086968850.1 or WP_086970644.1

2. D amino acid oxidase, EC 1.4.3.3
   D-Alanine + H2O + O2 => Hydrogen peroxide + Ammonium + Pyruvate  (cytosol)
   Genes: WP_086967729.1

3. G glutamyltransferase, EC 2.3.2.2
   L-Alanine + Reduced glutathione => Cys-Gly + 5 L Glutamyl L alanine  (cytosol)
   Genes: WP_086970444.1

Genes: WP_086967210.1, WP_086968774.1, WP_086968850.1, WP_086970644.1, WP_086967729.1, WP_086970444.1